MapMan bin: Phytohormone action > cytokinin > perception and signal transduction > B-type ARR response activator
Species: Marchantia polymorpha
Database: MapMan bin assignment (PLAZA 5.0)
Identifier: 11.4.2.4
Parent bin: Phytohormone action > cytokinin > perception and signal transduction

Genes assigned to this bin (1):
- Mapoly0101s0006
